AMP biosynthesis via salvage pathway in Candidatus Methylospira mobilis

Class: Purine metabolism. Proteins placed by automatic annotation (unreviewed entries).

Sub-pathway: AMP from ADP
Step 1 of 1: adenylate kinase (EC 2.7.4.3). Genes: adk (F6R98_12415, A0A5Q0BIC4)
  AMP + ATP = 2 ADP [RHEA:12973]

Sub-pathway: AMP from adenine
Step 1 of 1: adenine phosphoribosyltransferase (EC 2.4.2.7). Genes: apt (F6R98_17240, A0A5Q0BPN6)
  AMP + diphosphate = 5-phospho-alpha-D-ribose 1-diphosphate + adenine [RHEA:16609]
